RNA processing > organelle machinery > pre-RNA splicing > mitochondrial RNA splicing > splicing factor (RUG3)
Solanum lycopersicum, MapMan bin assignment (MapMan store resource 539)

Identifier: 16.6.1.2.14
Parent bin: RNA processing > organelle machinery > pre-RNA splicing > mitochondrial RNA splicing

Genes assigned to this bin (1):
- Solyc07g042970
